Sphingolipid metabolism in Carex littledalei

Class: Lipid metabolism. Proteins placed by automatic annotation (unreviewed entries).

Member: serine C-palmitoyltransferase (EC 2.3.1.50). Genes: FCM35_KLT21063 (A0A833RFM9), FCM35_KLT09407 (A0A833RIL3), FCM35_KLT17724 (A0A833VF21), FCM35_KLT17723 (A0A833VFV3), FCM35_KLT17726 (A0A833VY34)
  L-serine + hexadecanoyl-CoA + H(+) = 3-oxosphinganine + CO2 + CoA [RHEA:14761]
Other members. Genes: FCM35_KLT04796 (A0A833QM80), FCM35_KLT04797 (A0A833R3S5)
